A KEGG organism pathway
Organism: Vigna angularis (adzuki bean) (Eukaryotes > Plants > Eudicots > Pea family)
Genes are placed on KEGG's reference pathway by orthology. The organism may not use every step.

Reaction sequence 1:
1) D-Glucose 1-phosphate => UDP-glucose. UTP + D-Glucose 1-phosphate <=> Diphosphate + UDP-glucose (R00289, EC 2.7.7.9). Catalysed by UTP--glucose-1-phosphate uridylyltransferase: 108331699, 108338337.
2) UDP-glucose => Amylose. UDP-glucose + Amylose <=> UDP + Amylose (R00292, EC 2.4.1.242). Catalysed by granule-bound starch synthase: 108322804, 108347686.
3) From the substrate of step 1: D-Glucose 1-phosphate => ADP-glucose. ATP + D-Glucose 1-phosphate <=> Diphosphate + ADP-glucose (R00948, EC 2.7.7.27). Catalysed by glucose-1-phosphate adenylyltransferase: 108323812, 108327087, 108331813, 108337043, 108337134, 108338399, 108340279, 108343024.
4) ADP-glucose => Amylose. ADP-glucose + Amylose <=> ADP + Amylose (R02421, EC 2.4.1.21, 2.4.1.242). Catalysed by starch synthase: 108319407, 108329454, 108330281, 108332016, 108336283, 108342757, 108345608; granule-bound starch synthase: 108322804, 108347686.
5) Amylose <=> Starch (R02110, EC 2.4.1.18). Catalysed by 1,4-alpha-glucan branching enzyme: 108322840, 108327573, 108329112, 108343121.

Reaction sequence 2:
1) Starch => D-Glucose 1-phosphate. Starch + Orthophosphate <=> Amylose + D-Glucose 1-phosphate (R02111, EC 2.4.1.1). Catalysed by glycogen phosphorylase: 108323025, 108342874, 108343084, 108345539; 4-alpha-glucanotransferase: 108327535, 108331871.
2) D-Glucose 1-phosphate <=> D-Glucose 6-phosphate (R08639, EC 5.4.2.2). Catalysed by phosphoglucomutase: 108323161, 108325822.

Further reactions:
* Starch => Maltodextrin. Starch + n H2O <=> (n+1) Maltodextrin (R11261, EC 3.2.1.68). Catalysed by isoamylase: 108322942, 108329136, 108331449.
* D-Glucose => D-Glucose 6-phosphate. ATP + D-Glucose <=> ADP + D-Glucose 6-phosphate (R00299, EC 2.7.1.1). Catalysed by hexokinase: 108320452, 108320825, 108337213, 108339182, 108340708, 108343714, 108347521.
* alpha,alpha-Trehalose => D-Glucose. alpha,alpha-Trehalose + H2O <=> 2 D-Glucose (R00010, EC 3.2.1.28). Catalysed by alpha,alpha-trehalase: 108322931, 108324192.
* D-Glucose 6-phosphate <=> D-Fructose 6-phosphate (R00771, EC 5.3.1.9). Catalysed by glucose-6-phosphate isomerase: 108320285, 108331544, 108336279, 108343450.
* UDP-glucose + D-Glucose 6-phosphate => alpha,alpha'-Trehalose 6-phosphate. UDP-glucose + alpha-D-Glucose 6-phosphate <=> UDP + alpha,alpha'-Trehalose 6-phosphate (R02737, EC 2.4.1.15). Catalysed by trehalose 6-phosphate synthase/phosphatase: 108321449, 108321567, 108325839, 108326071, 108332023, 108332608, 108335753, 108335772, 108340390, 108340424.
* alpha,alpha'-Trehalose 6-phosphate => alpha,alpha-Trehalose. alpha,alpha'-Trehalose 6-phosphate + H2O <=> alpha,alpha-Trehalose + Orthophosphate (R02778, EC 3.1.3.12). Catalysed by trehalose 6-phosphate phosphatase: 108318882, 108328236, 108330077, 108330726, 108334990, 108336083, 108340741, 108347821; trehalose 6-phosphate synthase/phosphatase: 108321449, 108321567, 108325839, 108326071, 108332023, 108332608, 108335753, 108335772, 108340390, 108340424.
* Cellobiose => D-Glucose. Cellobiose + H2O <=> 2 D-Glucose (R00306, EC 3.2.1.21). Catalysed by beta-glucosidase: 108318797, 108320744, 108323619, 108323720, 108323729, 108326347, 108326889, 108333033, 108333159, 108333173, 108333875, 108334412, 108336233, 108339449, 108339454, 108339509, 108339510, 108339511, 108339532, 108339538, 108340405, 108340406, 108340789, 108342283; beta-glucosidase: 108326458, 108328189, 108336370, 108343393, 108343470, 108343916; beta-glucosidase: 108333040, 108333268, 108341163, 108343272, 108346114, 108346800, 108346809.
* Cellulose => Cellodextrin. Cellulose + H2O <=> Cellulose + Cellodextrin (R11307, EC 3.2.1.4). Catalysed by endoglucanase: 108319783, 108322956, 108323143, 108327849, 108328646, 108330421, 108330610, 108332170, 108334058, 108334981, 108339525, 108339802, 108340003, 108340341, 108343019, 108344226, 108344673, 108346460.
* Cellodextrin => Cellobiose + D-Glucose. Cellodextrin + (n-2) H2O <=> (n-2) D-Glucose + Cellobiose (R02887, EC 3.2.1.21). Catalysed by beta-glucosidase: 108318797, 108320744, 108323619, 108323720, 108323729, 108326347, 108326889, 108333033, 108333159, 108333173, 108333875, 108334412, 108336233, 108339449, 108339454, 108339509, 108339510, 108339511, 108339532, 108339538, 108340405, 108340406, 108340789, 108342283; beta-glucosidase: 108326458, 108328189, 108336370, 108343393, 108343470, 108343916; beta-glucosidase: 108333040, 108333268, 108341163, 108343272, 108346114, 108346800, 108346809.
* Cellodextrin <=> Cellobiose (R11308, EC 3.2.1.4). Catalysed by endoglucanase: 108319783, 108322956, 108323143, 108327849, 108328646, 108330421, 108330610, 108332170, 108334058, 108334981, 108339525, 108339802, 108340003, 108340341, 108343019, 108344226, 108344673, 108346460.
* ADP-glucose => D-Glucose 1-phosphate. ADP-glucose + H2O <=> AMP + D-Glucose 1-phosphate (R00951, EC 3.6.1.21). Catalysed by ADP-sugar diphosphatase: 108342720.
* Starch <=> Dextrin + Maltose (R02112, EC 3.2.1.1, 3.2.1.2). Catalysed by alpha-amylase: 108323060, 108338483, 108345144, 108345242, 108346293; beta-amylase: 108321171, 108322970, 108324115, 108332490, 108332883, 108334681, 108335757, 108340553, 108345955.
* Maltose => D-Glucose. Maltose + H2O <=> 2 D-Glucose (R00028, EC 3.2.1.20). Catalysed by alpha-glucosidase: 108340897, 108340995.
* Maltose => D-Glucose + Amylose. Amylose + n D-Glucose <=> n Maltose (R05196, EC 2.4.1.25). Catalysed by 4-alpha-glucanotransferase: 108327535, 108331871.
* Maltodextrin => Maltose. Maltodextrin + H2O <=> Maltose (R11262, EC 3.2.1.1, 3.2.1.2). Catalysed by alpha-amylase: 108323060, 108338483, 108345144, 108345242, 108346293; beta-amylase: 108321171, 108322970, 108324115, 108332490, 108332883, 108334681, 108335757, 108340553, 108345955.
* UDP-glucose => D-Glucose 1-phosphate. UDP-glucose + H2O <=> UMP + D-Glucose 1-phosphate (R00287, EC 3.6.1.9). Catalysed by ectonucleotide pyrophosphatase/phosphodiesterase family member 1/3: 108322900, 108345865.
* UDP-glucose => Sucrose 6'-phosphate. UDP-glucose + D-Fructose 6-phosphate <=> UDP + Sucrose 6'-phosphate (R00766, EC 2.4.1.14). Catalysed by sucrose-phosphate synthase: 108334080, 108343111, 108344383.
* Sucrose 6'-phosphate => Sucrose. Sucrose 6'-phosphate + H2O <=> Sucrose + Orthophosphate (R00805, EC 3.1.3.24). Catalysed by sucrose-6-phosphatase: 108318780, 108326002.
* Sucrose => D-Glucose + D-Fructose. Sucrose + H2O <=> D-Fructose + D-Glucose (R00801, EC 3.2.1.20, 3.2.1.26). Catalysed by alpha-glucosidase: 108340897, 108340995; beta-fructofuranosidase: 108319819, 108322525, 108323317, 108323325, 108328364, 108333067, 108334657, 108337328, 108339814, 108347819.
* D-Fructose => D-Fructose 6-phosphate. ATP + D-Fructose <=> ADP + D-Fructose 6-phosphate (R00760, EC 2.7.1.1, 2.7.1.4). Catalysed by hexokinase: 108320452, 108320825, 108337213, 108339182, 108340708, 108343714, 108347521; fructokinase: 108325308, 108325949, 108333972, 108337066, 108339457, 108345689.
* D-Fructose + UDP-glucose => Sucrose. UDP-glucose + D-Fructose <=> UDP + Sucrose (R00806, EC 2.4.1.13). Catalysed by sucrose synthase: 108328968, 108331593, 108336175, 108341918, 108343245, 108343673.
* Sucrose 6-phosphate => D-Fructose + D-Glucose 6-phosphate. Sucrose 6-phosphate + H2O <=> D-Fructose + D-Glucose 6-phosphate (R03921, EC 3.2.1.26). Catalysed by beta-fructofuranosidase: 108319819, 108322525, 108323317, 108323325, 108328364, 108333067, 108334657, 108337328, 108339814, 108347819.
* 1,3-beta-D-Glucan => D-Glucose. 1,3-beta-D-Glucan + H2O <=> D-Glucose + 1,3-beta-D-Glucan (R00308, EC 3.2.1.39). Catalysed by glucan endo-1,3-beta-glucosidase 1/2/3: 108320132, 108327591, 108327926, 108336348, 108343590, 108343825; glucan endo-1,3-beta-glucosidase 4: 108328955, 108337976; glucan endo-1,3-beta-glucosidase 5/6: 108330676, 108338551.
* beta-D-Glucoside => D-Glucose. beta-D-Glucoside + H2O <=> D-Glucose + ROH (R03527, EC 3.2.1.21). Catalysed by beta-glucosidase: 108318797, 108320744, 108323619, 108323720, 108323729, 108326347, 108326889, 108333033, 108333159, 108333173, 108333875, 108334412, 108336233, 108339449, 108339454, 108339509, 108339510, 108339511, 108339532, 108339538, 108340405, 108340406, 108340789, 108342283; beta-glucosidase: 108326458, 108328189, 108336370, 108343393, 108343470, 108343916; beta-glucosidase: 108333040, 108333268, 108341163, 108343272, 108346114, 108346800, 108346809.

Compounds on the reference map, across all species:
UDP-glucose; D-Glucose; D-Fructose 6-phosphate; Sucrose; D-Glucose 6-phosphate; D-Fructose; D-Glucose 1-phosphate; Cellobiose; Maltose; Isomaltose; Starch; Dextran; GDP-glucose; ADP-glucose; CDP-glucose; beta-D-Glucose 1-phosphate; alpha,alpha'-Trehalose 6-phosphate; Amylose; Dextrin; Cellulose; beta-D-Glucoside; 1,3-beta-D-Glucan; Cyclomaltodextrin; alpha,alpha-Trehalose; alpha-D-Glucose 1,6-bisphosphate; Levanbiose; Cellodextrin; Maltodextrin; Sucrose 6'-phosphate; Maltose 6'-phosphate; (2,1-beta-D-Fructosyl)n; 6-Phospho-beta-D-glucosyl-(1,4)-D-glucose; 3-Ketosucrose; Levan; 1-alpha-D-[(1->4)-alpha-D-Glucosyl](n-1)-alpha-D-glucopyranoside; Sucrose 6-phosphate; alpha-Maltose 1-phosphate

This pathway is Starch and sucrose metabolism - Vigna angularis (adzuki bean).
KEGG pathway var00500
Class: Metabolism > Carbohydrate metabolism

Modules complete in this genome:
* Glycogen biosynthesis, glucose-1P => glycogen/starch (M00854)

Related pathways:
* Glycolysis / Gluconeogenesis; Amino sugar and nucleotide sugar metabolism
